Pyridoxal phosphate biosynthesis in Psychrobacillus glaciei PB01

Genome GCF_008973485.1 (Bacilli); 4 of 8 orthologous groups present.

- PdxB, 4-phosphoerythronate dehydrogenase (COG1052; EC 1.1.1.290): PB01_RS01220 (WP_151701921.1, 320 aa)
  4-phospho-D-erythronate + NAD(+) = (R)-3-hydroxy-2-oxo-4-phosphooxybutanoate + NADH + H(+)
- dxs, Deoxyxylulose-5-phosphate synthase (COG1154; EC 2.2.1.7): PB01_RS11425 (WP_151700315.1, 631 aa)
  D-glyceraldehyde 3-phosphate + pyruvate + H(+) = 1-deoxy-D-xylulose 5-phosphate + CO2
- SNZ1, Pyridoxal 5'-phosphate synthase subunit PdxS (COG0214; EC 4.3.3.6): PB01_RS00075 (WP_225986243.1, 294 aa)
  aldehydo-D-ribose 5-phosphate + D-glyceraldehyde 3-phosphate + L-glutamine = pyridoxal 5'-phosphate + L-glutamate + phosphate + 3 H2O + H(+)
- SNZ2, Pyridoxal 5'-phosphate synthase subunit PdxT (glutamine amidotransferase) (COG0311; EC 4.3.3.6): PB01_RS00080 (WP_151698311.1, 197 aa)
  aldehydo-D-ribose 5-phosphate + D-glyceraldehyde 3-phosphate + L-glutamine = pyridoxal 5'-phosphate + L-glutamate + phosphate + 3 H2O + H(+)
Not found in this genome: pdxA (COG1995), pdxJ (COG0854), pdxK (COG2240), pdxH (COG0259)
